Organism: Cedecea neteri. Proteins placed by automatic annotation (unreviewed entries).

Other members. Genes: arnT (JT31_02760, A0A089PZB1)

Pathway: 4-amino-4-deoxy-beta-L-arabinose-lipid A biosynthesis (lipopolysaccharide metabolism) in Cedecea neteri.
